A KEGG organism pathway
Organism: Dehalococcoides sp. UCH007 (Prokaryotes > Bacteria > Chloroflexota > Dehalococcoides)
Derived from the reference map by orthology, which does not show that the pathway is active here.

Reaction sequence 1
1. L-Aspartate => 4-Phospho-L-aspartate. ATP + L-Aspartate <=> ADP + 4-Phospho-L-aspartate (R00480, EC 2.7.2.4). Catalysed by aspartate kinase: ask (UCH007_15010).
2. 4-Phospho-L-aspartate => L-Aspartate 4-semialdehyde. L-Aspartate 4-semialdehyde + Orthophosphate + NADP+ <=> 4-Phospho-L-aspartate + NADPH + H+ (R02291, EC 1.2.1.11). Catalysed by aspartate-semialdehyde dehydrogenase: asd (UCH007_08110).
3. L-Aspartate 4-semialdehyde => (2S,4S)-4-Hydroxy-2,3,4,5-tetrahydrodipicolinate. L-Aspartate 4-semialdehyde + Pyruvate <=> (2S,4S)-4-Hydroxy-2,3,4,5-tetrahydrodipicolinate + H2O (R10147, EC 4.3.3.7). Catalysed by 4-hydroxy-tetrahydrodipicolinate synthase: dapA (UCH007_08120).
4. (2S,4S)-4-Hydroxy-2,3,4,5-tetrahydrodipicolinate => 2,3,4,5-Tetrahydrodipicolinate. 2,3,4,5-Tetrahydrodipicolinate + NAD+ + H2O <=> (2S,4S)-4-Hydroxy-2,3,4,5-tetrahydrodipicolinate + NADH + H+ (R04198, EC 1.17.1.8). Catalysed by 4-hydroxy-tetrahydrodipicolinate reductase: dapB (UCH007_08100). Alternatively: 2,3,4,5-Tetrahydrodipicolinate + NADP+ + H2O <=> (2S,4S)-4-Hydroxy-2,3,4,5-tetrahydrodipicolinate + NADPH + H+ (R04199, EC 1.17.1.8). Catalysed by 4-hydroxy-tetrahydrodipicolinate reductase: dapB.
5. 2,3,4,5-Tetrahydrodipicolinate <=> LL-2,6-Diaminoheptanedioate. LL-2,6-Diaminoheptanedioate + 2-Oxoglutarate <=> 2,3,4,5-Tetrahydrodipicolinate + L-Glutamate + H2O (R07613, EC 2.6.1.83). Catalysed by LL-diaminopimelate aminotransferase: UCH007_06160.
6. LL-2,6-Diaminoheptanedioate <=> meso-2,6-Diaminoheptanedioate (R02735, EC 5.1.1.7). Catalysed by diaminopimelate epimerase: dapF (UCH007_06170).
7. meso-2,6-Diaminoheptanedioate => L-Lysine. meso-2,6-Diaminoheptanedioate <=> L-Lysine + CO2 (R00451, EC 4.1.1.20). Catalysed by diaminopimelate decarboxylase: lysA (UCH007_04620).

Further reactions
N-Succinyl-2-L-amino-6-oxoheptanedioate <=> N-Succinyl-LL-2,6-diaminoheptanedioate. N-Succinyl-LL-2,6-diaminoheptanedioate + 2-Oxoglutarate <=> N-Succinyl-2-L-amino-6-oxoheptanedioate + L-Glutamate (R04475, EC 2.6.1.17). Catalysed by acetylornithine/N-succinyldiaminopimelate aminotransferase: argD (UCH007_10250).
L-Homoserine <=> L-Aspartate 4-semialdehyde. L-Homoserine + NAD+ <=> L-Aspartate 4-semialdehyde + NADH + H+ (R01773, EC 1.1.1.3). Catalysed by homoserine dehydrogenase: hom (UCH007_09550).
L-Homoserine <=> L-Aspartate 4-semialdehyde. L-Homoserine + NADP+ <=> L-Aspartate 4-semialdehyde + NADPH + H+ (R01775, EC 1.1.1.3). Catalysed by homoserine dehydrogenase: hom.

Name of this pathway: Lysine biosynthesis - Dehalococcoides sp. UCH007
KEGG pathway duc00300
Class: Metabolism > Amino acid metabolism

Modules complete in this genome
Lysine biosynthesis, DAP aminotransferase pathway, aspartate => lysine (M00527)
